AGORA2 Sphingobium amiense NBRC 102518: Pyrimidine synthesis
Organism: Sphingobium amiense NBRC 102518
9 reactions and 16 genes.

reaction | equation | compartment | EC | gene rule | PMID
Carbamoyl-Phosphate Synthase (Glutamine-Hydrolysing) | 2 ATP + L-glutamine + H2O + Bicarbonate => 2 ADP + Carbamoyl phosphate + L-glutamate + 2 H+ + phosphate | cytosol | 6.3.5.5 | SAM01S_RS03290 and SAM01S_RS03275 | -
aspartate carbamoyltransferase | L-aspartate + Carbamoyl phosphate => N-Carbamoyl-L-aspartate + H+ + phosphate | cytosol | 2.1.3.2 | SAM01S_RS18425 | -
Dihydroorotase | (S)-dihydroorotate + H2O <=> N-Carbamoyl-L-aspartate + H+ | cytosol | 3.5.2.3 | SAM01S_RS18065 or SAM01S_RS18420 | -
CTP Synthase (Glutamine) | ATP + L-glutamine + H2O + UTP => ADP + CTP + L-glutamate + 2 H+ + phosphate | cytosol | 6.3.4.2 | SAM01S_RS19390 | -
dihydoorotic acid dehydrogenase (quinone8) | (S)-dihydroorotate + Ubiquinone-8 => Orotate + Ubiquinol-8 | cytosol | 1.3.5.2 | SAM01S_RS17050 | -
Orotidine-5-phosphate pyrophosphate phosphoribosyltransferase | Orotate + 5-Phospho-alpha-D-ribose 1-diphosphate => Orotidine 5-phosphate + Diphosphate | cytosol | 2.4.2.10 | SAM01S_RS00410 | -
Orotidine-5-Phosphate Decarboxylase | H+ + Orotidine 5-phosphate => CO2 + UMP | cytosol | 4.1.1.23 | SAM01S_RS04300 | -
dihydroorotic acid (menaquinone-8) | (S)-dihydroorotate + Menaquinone 8 => Menaquinol 8 + Orotate | cytosol | 1.3.5.2 | SAM01S_RS17050 | -
yUMP synthetase | alpha-D-Ribose 5-phosphate + uracil <=> H2O + Pseudouridine 5-phosphate | cytosol | 4.2.1.70 | (SAM01S_RS18005 and SAM01S_RS14695) or ((SAM01S_RS18090 or SAM01S_RS07470) and SAM01S_RS14580 and SAM01S_RS02450 and unknown genes and SAM01S_RS14970) | -

Genes: SAM01S_RS18425, SAM01S_RS03290, SAM01S_RS03275, SAM01S_RS19390, SAM01S_RS17050, SAM01S_RS18065, SAM01S_RS18420, SAM01S_RS04300, SAM01S_RS00410, SAM01S_RS18005, SAM01S_RS14695, SAM01S_RS18090, SAM01S_RS07470, SAM01S_RS14580, SAM01S_RS02450, SAM01S_RS14970